Transport, Inner Membrane in Salibacterium halotolerans S7
Subsystem of EMBL GEMs Salibacterium halotolerans S7, a genome-scale metabolic model of Salibacterium halotolerans S7. It holds 74 reactions and 46 genes.
The model file names no subsystems; reactions are grouped by the subsystem or pathway that their identifiers have in BiGG, VMH, KEGG or MetaCyc, so a group may be only a fragment of its pathway.

- 2-tetradecanoyl-sn-glycerol 3-phosphate [periplasm] => 2-tetradecanoyl-sn-glycerol 3-phosphate [cytosol]. 2-Acyl-sn-glycero-3-phosphatidate (n-C14:0) transporter via facilitated diffusion (periplasm), no gene assigned.
- 2-hexadec-9-enoyl-sn-glycerol 3-phosphate [periplasm] => 2-hexadec-9-enoyl-sn-glycerol 3-phosphate [cytosol]. 2-Acyl-sn-glycero-3-phosphatidate (n-C16:1) transporter via facilitated diffusion (periplasm), no gene assigned.
- 2-Acyl-sn-glycero-3-phosphoethanolamine (n-C14:0) [periplasm] => 2-Acyl-sn-glycero-3-phosphoethanolamine (n-C14:0) [cytosol]. 2-Acyl-sn-glycero-3-phosphoethanolamine (n-C14:0) transporter via facilitated diffusion (periplasm), no gene assigned.
- 2-Acyl-sn-glycero-3-phosphoethanolamine (n-C14:1) [periplasm] => 2-Acyl-sn-glycero-3-phosphoethanolamine (n-C14:1) [cytosol]. 2-Acyl-sn-glycero-3-phosphoethanolamine (n-C14:1) transporter via facilitated diffusion (periplasm), no gene assigned.
- 2-Acyl-sn-glycero-3-phosphoethanolamine (n-C16:0) [periplasm] => 2-Acyl-sn-glycero-3-phosphoethanolamine (n-C16:0) [cytosol]. 2-Acyl-sn-glycero-3-phosphoethanolamine (n-C16:0) transporter via facilitated diffusion (periplasm), no gene assigned.
- 2-Acyl-sn-glycero-3-phosphoethanolamine (n-C16:1) [periplasm] => 2-Acyl-sn-glycero-3-phosphoethanolamine (n-C16:1) [cytosol]. 2-Acyl-sn-glycero-3-phosphoethanolamine (n-C16:1) transporter via facilitated diffusion (periplasm), no gene assigned.
- 2-Acyl-sn-glycero-3-phosphoethanolamine (n-C18:0) [periplasm] => 2-Acyl-sn-glycero-3-phosphoethanolamine (n-C18:0) [cytosol]. 2-Acyl-sn-glycero-3-phosphoethanolamine (n-C18:0) transporter via facilitated diffusion (periplasm), no gene assigned.
- 2-Acyl-sn-glycero-3-phosphoethanolamine (n-C18:1) [periplasm] => 2-Acyl-sn-glycero-3-phosphoethanolamine (n-C18:1) [cytosol]. 2-Acyl-sn-glycero-3-phosphoethanolamine (n-C18:1) transporter via facilitated diffusion (periplasm), no gene assigned.
- H+ [periplasm] + 2-Dehydro-D-gluconate [periplasm] => H+ [cytosol] + 2-Dehydro-D-gluconate [cytosol]. 2DHGLCNkt tpp, no gene assigned.
- H+ [periplasm] + 3-Methylbutanoic acid [periplasm] => H+ [cytosol] + 3-Methylbutanoic acid [cytosol]. H+/Isovalerate symport (periplasm), encoded by WP_093338985.1.
- Sodium [periplasm] + 3-Methylbutanoic acid [periplasm] => Sodium [cytosol] + 3-Methylbutanoic acid [cytosol]. Na+/Isovalerate symport (periplasm), encoded by WP_093338985.1.
- H+ [periplasm] + 4-Hydroxybenzaldehyde [periplasm] => H+ [cytosol] + 4-Hydroxybenzaldehyde [cytosol]. 4-hydroxybenzoaldehyde transport in via proton symport  (periplasm), no gene assigned.
- H+ [periplasm] + 4-Hydroxyphenylacetate [periplasm] => H+ [cytosol] + 4-Hydroxyphenylacetate [cytosol]. 4 hydroxyphenylacetate transport in via proton symport periplasm, encoded by WP_093336319.1.
- H+ [periplasm] + 4-Hydroxy-L-threonine [periplasm] <=> 4-Hydroxy-L-threonine [cytosol] + H+ [cytosol]. 4-hydroxy-L-threonine transport, no gene assigned.
- Acetate [periplasm] + H+ [periplasm] <=> Acetate [cytosol] + H+ [cytosol]. Acetate reversible transport via proton symport (periplasm), encoded by WP_093338985.1.
- Acetate [periplasm] + Sodium [periplasm] <=> Acetate [cytosol] + Sodium [cytosol]. Na+/Acetate symport (periplasm), encoded by WP_093338985.1.
- ATP [cytosol] + H2O [cytosol] + D-Alanyl-D-alanine [periplasm] => ADP [cytosol] + D-Alanyl-D-alanine [cytosol] + H+ [cytosol] + Phosphate [cytosol]. D-alanyl-D-alanine (DalaDala) transport via ABC system (periplasm), no gene assigned.
- L-Arabinose [cytosol] + H+ [periplasm] => H+ [cytosol] + L-Arabinose [periplasm]. L-arabinose transport via proton antiport (periplasm), encoded by WP_093339934.1.
- L-Asparagine [periplasm] + H+ [periplasm] <=> L-Asparagine [cytosol] + H+ [cytosol]. L-asparagine reversible transport via proton symport (periplasm), encoded by WP_093336139.1.
- H+ [periplasm] + Butanol [periplasm] <=> H+ [cytosol] + Butanol [cytosol]. Butanol transport via proton symport (periplasm), no gene assigned.
- Butyrate (n-C4:0) [periplasm] + H+ [periplasm] <=> Butyrate (n-C4:0) [cytosol] + H+ [cytosol]. Butyrate transport via proton symport, reversible (periplasm), encoded by WP_093338985.1.
- Butyrate (n-C4:0) [periplasm] + Sodium [periplasm] => Butyrate (n-C4:0) [cytosol] + Sodium [cytosol]. Butyrate transport via sodium symport (periplasm), encoded by WP_093338985.1.
- H+ [periplasm] + Benzaldehyde [periplasm] => H+ [cytosol] + Benzaldehyde [cytosol]. Benzaldehyde transport in via proton symport (periplasm), no gene assigned.
- Phosphoenolpyruvate [cytosol] + Cellobiose [extracellular space] => Pyruvate [cytosol] + 6pgg c [cytosol]. Cellobiose transport via PEPPyr PTS, encoded by (WP_093336970.1 and WP_093336971.1 and WP_093338061.1) or (WP_093336201.1 and WP_093336203.1 and WP_093336970.1 and WP_093336971.1 and WP_093338061.1).
- H+ [periplasm] + Pyruvate [periplasm] <=> H+ [cytosol] + Pyruvate [cytosol]. Pyruvate reversible transport via proton symport (periplasm), encoded by WP_093338985.1.
- CO2 [periplasm] <=> CO2 [cytosol]. CO2 transporter via diffusion (periplasm), spontaneous (no gene).
- L-Carnitine [periplasm] + H+ [periplasm] <=> L-Carnitine [cytosol] + H+ [cytosol]. L-carnitine outward transport (H+ antiport), no gene assigned.
- L-Cysteine [cytosol] => L-Cysteine [periplasm]. L-cysteine export via facilitated transport, encoded by WP_093335561.1 or WP_093337445.1.
- D-Alanine [periplasm] + H+ [periplasm] => D-Alanine [cytosol] + H+ [cytosol]. D-alanine transport in via proton symport (periplasm), no gene assigned.
- H+ [periplasm] + D Arabinose [cytosol] => H+ [cytosol] + D Arabinose [periplasm]. D-arabinose transport via proton antiport (periplasm), encoded by WP_093338265.1 or WP_093339934.1.
- Ethanol [periplasm] <=> Ethanol [cytosol]. Ethanol reversible transport via diffusion (periplasm), spontaneous (no gene).
- ATP [cytosol] + H2O [cytosol] + Glycerophosphoglycerol [periplasm] => ADP [cytosol] + Glycerophosphoglycerol [cytosol] + H+ [cytosol] + Phosphate [cytosol]. Sn-glycerol-3-phosphoglycerol transport via ABC system (periplasm), no gene assigned.
- L-Galactonate [periplasm] + H+ [periplasm] => L-Galactonate [cytosol] + H+ [cytosol]. L-galactonate transport via proton symport (periplasm), encoded by WP_093334817.1 or WP_093335657.1.
- D-Galacturonate [periplasm] + H+ [periplasm] <=> D-Galacturonate [cytosol] + H+ [cytosol]. D-galacturonate transport via proton symport, reversible (periplasm), encoded by WP_093336134.1.
- D-Gluconate [periplasm] + H+ [periplasm] <=> D-Gluconate [cytosol] + H+ [cytosol]. D-gluconate transport via proton symport, reversible (periplasm), encoded by WP_093335908.1 or WP_093336635.1 or WP_093337375.1.
- D-Glucuronate [periplasm] + H+ [periplasm] <=> D-Glucuronate [cytosol] + H+ [cytosol]. D-glucuronate transport via proton symport, reversible (periplasm), encoded by WP_093336134.1.
- L-Glutamate [periplasm] + Sodium [periplasm] => L-Glutamate [cytosol] + Sodium [cytosol]. Na+/glutamate symport (periplasm), encoded by WP_093336526.1.
- Glycerol [cytosol] <=> Glycerol [periplasm]. Glycerol transport via channel (periplasm), spontaneous (no gene).
- H2O [periplasm] <=> H2O [cytosol]. H2O transport via diffusion (periplasm), spontaneous (no gene).
- Hydrogen sulfide [cytosol] => Hydrogen sulfide [periplasm]. H2s transport (periplasm), spontaneous (no gene).
- H+ [periplasm] + L-Histidine [periplasm] <=> H+ [cytosol] + L-Histidine [cytosol]. L-histidine reversible transport via proton symport (periplasm), encoded by WP_093336139.1.
- Myo-Inositol [periplasm] + Sodium [periplasm] => Myo-Inositol [cytosol] + Sodium [cytosol]. Na+/myo-inositol symporter (periplasm), encoded by WP_093339027.1.
- L-Lysine [cytosol] + H+ [periplasm] => H+ [cytosol] + L-Lysine [periplasm]. L-lysine transport out via proton antiport (cytoplasm to periplasm), encoded by WP_093339534.1.
- Methanol [periplasm] <=> Methanol [cytosol]. Methanol reversible transport via diffusion (periplasm), spontaneous (no gene).
- Formate [cytosol] + Oxalate [periplasm] <=> Oxalate [cytosol] + Formate [periplasm]. Oxalate:Formate antiporter (periplasm), encoded by WP_093338478.1.
- ATP [cytosol] + H2O [cytosol] + 1,2-ditetradecanoyl-sn-glycerol 3-phosphate [cytosol] => ADP [cytosol] + H+ [cytosol] + Phosphate [cytosol] + 1,2-ditetradecanoyl-sn-glycerol 3-phosphate [periplasm]. Phosphatidate transport via ABC system (n-C14:0, periplasm), encoded by WP_093336228.1 or WP_093336434.1.
- ATP [cytosol] + H2O [cytosol] + 1,2-dihexadecanoyl-sn-glycerol 3-phosphate [cytosol] => ADP [cytosol] + H+ [cytosol] + Phosphate [cytosol] + 1,2-dihexadecanoyl-sn-glycerol 3-phosphate [periplasm]. Phosphatidate transport via ABC system (n-C16:0, periplasm), encoded by WP_093336228.1 or WP_093336434.1.
- ATP [cytosol] + H2O [cytosol] + 1,2-dihexadec-9-enoyl-sn-glycerol 3-phosphate [cytosol] => ADP [cytosol] + H+ [cytosol] + Phosphate [cytosol] + 1,2-dihexadec-9-enoyl-sn-glycerol 3-phosphate [periplasm]. Phosphatidate transport via ABC system (n-C16:1, periplasm), encoded by WP_093336228.1 or WP_093336434.1.
- ATP [cytosol] + H2O [cytosol] + 1,2-dioctadec-11-enoyl-sn-glycerol 3-phosphate [cytosol] => ADP [cytosol] + H+ [cytosol] + Phosphate [cytosol] + 1,2-dioctadec-11-enoyl-sn-glycerol 3-phosphate [periplasm]. Phosphatidate transport via ABC system (n-C18:1, periplasm), encoded by WP_093336228.1 or WP_093336434.1.
- ATP [cytosol] + H2O [cytosol] + Phosphatidylethanolamine (ditetradecanoyl, n-C14:0) [cytosol] => ADP [cytosol] + H+ [cytosol] + Phosphate [cytosol] + Phosphatidylethanolamine (ditetradecanoyl, n-C14:0) [periplasm]. Phosphatidylethanolamine transport via ABC system (n-C14:0, periplasm), encoded by WP_093336228.1 or WP_093336434.1.
- ATP [cytosol] + H2O [cytosol] + Phosphatidylethanolamine (ditetradec-7-enoyl, n-C14:1) [cytosol] => ADP [cytosol] + H+ [cytosol] + Phosphate [cytosol] + Phosphatidylethanolamine (ditetradec-7-enoyl, n-C14:1) [periplasm]. Phosphatidylethanolamine transport via ABC system (n-C14:1, periplasm), encoded by WP_093336228.1 or WP_093336434.1.
- ATP [cytosol] + H2O [cytosol] + Phosphatidylethanolamine (dihexadecanoyl, n-C16:0) [cytosol] => ADP [cytosol] + H+ [cytosol] + Phosphate [cytosol] + Phosphatidylethanolamine (dihexadecanoyl, n-C16:0) [periplasm]. Phosphatidylethanolamine transport via ABC system (n-C16:0, periplasm), encoded by WP_093336228.1 or WP_093336434.1 or WP_093338402.1.
- ATP [cytosol] + H2O [cytosol] + Phosphatidylethanolamine (dihexadec-9enoyl, n-C16:1) [cytosol] => ADP [cytosol] + H+ [cytosol] + Phosphate [cytosol] + Phosphatidylethanolamine (dihexadec-9enoyl, n-C16:1) [periplasm]. Phosphatidylethanolamine transport via ABC system (n-C16:1, periplasm), encoded by WP_093336228.1 or WP_093336434.1 or WP_093338402.1.
- ATP [cytosol] + H2O [cytosol] + Phosphatidylethanolamine (dioctadecanoyl, n-C18:0) [cytosol] => ADP [cytosol] + H+ [cytosol] + Phosphate [cytosol] + Phosphatidylethanolamine (dioctadecanoyl, n-C18:0) [periplasm]. Phosphatidylethanolamine transport via ABC system (n-C18:0, periplasm), encoded by WP_093336228.1 or WP_093336434.1 or WP_093338402.1.
- ATP [cytosol] + H2O [cytosol] + Phosphatidylethanolamine (dioctadec-11-enoyl, n-C18:1) [cytosol] => ADP [cytosol] + H+ [cytosol] + Phosphate [cytosol] + Phosphatidylethanolamine (dioctadec-11-enoyl, n-C18:1) [periplasm]. Phosphatidylethanolamine transport via ABC system (n-C18:1, periplasm), encoded by WP_093336228.1 or WP_093336434.1 or WP_093338402.1.
- ATP [cytosol] + H2O [cytosol] + Protoheme [cytosol] => ADP [cytosol] + H+ [cytosol] + Phosphate [cytosol] + Protoheme [periplasm]. Protoheme transport via ABC system (periplasm) (EC 3.6.3.41), encoded by WP_093337741.1 and WP_093337747.1 and WP_093337749.1.
- Sodium [periplasm] + (R)-Pantothenate [periplasm] => Sodium [cytosol] + (R)-Pantothenate [cytosol]. Pantothenate sodium symporter (periplasm), encoded by WP_093334674.1.
- H+ [periplasm] + Propionate (n-C3:0) [periplasm] => H+ [cytosol] + Propionate (n-C3:0) [cytosol]. H+/Propionate symporter (periplasm), encoded by WP_093338985.1.
- Sodium [periplasm] + Propionate (n-C3:0) [periplasm] => Sodium [cytosol] + Propionate (n-C3:0) [cytosol]. Na+/Propionate symporter (periplasm), encoded by WP_093334830.1 or WP_093338985.1.
- Sodium [periplasm] + L-Proline [periplasm] => Sodium [cytosol] + L-Proline [cytosol]. Na+/Proline-L symporter (periplasm), encoded by WP_093334830.1.
- ATP [cytosol] + H2O [cytosol] + Putrescine [periplasm] => ADP [cytosol] + H+ [cytosol] + Phosphate [cytosol] + Putrescine [cytosol]. Putrescine transport via ABC system (periplasm) (EC 3.6.3.31), encoded by WP_093334644.1.
- H+ [periplasm] + Putrescine [periplasm] => H+ [cytosol] + Putrescine [cytosol]. Putrescine transport in via proton symport, encoded by WP_093339233.1.
- Sodium [periplasm] + Pyruvate [periplasm] => Sodium [cytosol] + Pyruvate [cytosol]. Pyruvate transport via sodium symport, encoded by WP_093338985.1.
- ATP [cytosol] + H2O [cytosol] + D-Ribose [periplasm] => ADP [cytosol] + H+ [cytosol] + Phosphate [cytosol] + D-Ribose [cytosol]. D-ribose transport via ABC system (periplasm) (EC 3.6.3.17), encoded by WP_093338131.1.
- Spermidine [cytosol] + H+ [periplasm] => H+ [cytosol] + Spermidine [periplasm]. Spermidine transport out via proton antiport (periplasm), encoded by WP_093334823.1 and WP_093334824.1.
- ATP [cytosol] + H2O [cytosol] + Taurine [periplasm] => ADP [cytosol] + H+ [cytosol] + Phosphate [cytosol] + Taurine [cytosol]. Taurine transport via ABC system (periplasm) (EC 3.6.3.36), no gene assigned.
- H+ [periplasm] + L-Tyrosine [periplasm] <=> H+ [cytosol] + L-Tyrosine [cytosol]. L-tyrosine reversible transport via proton symport (periplasm), encoded by WP_093334875.1 or WP_093336139.1.
- H+ [periplasm] + 4-Hydroxybenzoate [periplasm] <=> 4-Hydroxybenzoate [cytosol] + H+ [cytosol]. UHBZ1t LPAREN pp RPAREN, encoded by WP_093334936.1.
- ATP [cytosol] + H2O [cytosol] + D-Xylose [periplasm] => ADP [cytosol] + H+ [cytosol] + Phosphate [cytosol] + D-Xylose [cytosol]. D-xylose transport via ABC system (periplasm), encoded by WP_093334664.1 and WP_093334665.1 and WP_093334666.1.
- H+ [periplasm] + L-Xylulose [periplasm] => H+ [cytosol] + L-Xylulose [cytosol]. L-xylulose transport in via proton symport (periplasm), encoded by (WP_093334613.1 and WP_093334615.1 and WP_093334653.1) or (WP_093334613.1 and WP_093334622.1 and WP_093334653.1) or (WP_093334615.1 and WP_093334653.1 and WP_093334850.1).
- Lactose [cytosol] + H+ [periplasm] => H+ [cytosol] + Lactose [periplasm]. Lactose transport via proton aniport (periplasm), encoded by WP_093339934.1.
- H+ [periplasm] + Lactose [periplasm] <=> H+ [cytosol] + Lactose [cytosol]. Lactose transport via proton symport (periplasm), encoded by WP_093335617.1.
- H+ [periplasm] + Melibiose [periplasm] => H+ [cytosol] + Melibiose [cytosol]. Melibiose transport in via symport (periplasm), no gene assigned.
- Melibiose [cytosol] + H+ [periplasm] => H+ [cytosol] + Melibiose [periplasm]. Melibiose transport in via antiport (periplasm), encoded by WP_093339934.1.

Genes: WP_093338985.1, WP_093336319.1, WP_093339934.1, WP_093336139.1, WP_093336970.1, WP_093336971.1, WP_093338061.1, WP_093336201.1, WP_093336203.1, WP_093335561.1, WP_093337445.1, WP_093338265.1, WP_093334817.1, WP_093335657.1, WP_093336134.1, WP_093335908.1, WP_093336635.1, WP_093337375.1, WP_093336526.1, WP_093339027.1, WP_093335617.1, WP_093339534.1, WP_093338478.1, WP_093336228.1, WP_093336434.1, WP_093338402.1, WP_093337741.1, WP_093337747.1, WP_093337749.1, WP_093334674.1, WP_093334830.1, WP_093334644.1, WP_093339233.1, WP_093338131.1, WP_093334823.1, WP_093334824.1, WP_093334875.1, WP_093334936.1, WP_093334664.1, WP_093334665.1, WP_093334666.1, WP_093334613.1, WP_093334615.1, WP_093334653.1, WP_093334622.1, WP_093334850.1